Organism: Parvicella tangerina AS29M-1, genome GCF_907165195.1 (Bacteroidota); 34 of 67 orthologous groups of one pathway present.

- DusA, tRNA-dihydrouridine synthase (COG0042; EC 1.3.1.91): NYQ84_RS13875 (WP_258543011.1, 329 aa)
  (1) 5,6-dihydrouridine(20) in tRNA + NADP(+) = uridine(20) in tRNA + NADPH + H(+). (2) 5,6-dihydrouridine(20) in tRNA + NAD(+) = uridine(20) in tRNA + NADH + H(+)
- MiaA, tRNA A37 N6-isopentenylltransferase MiaA (COG0324; EC 2.5.1.75): NYQ84_RS04445 (WP_258541114.1, 300 aa)
  adenosine(37) in tRNA + dimethylallyl diphosphate = N(6)-dimethylallyladenosine(37) in tRNA + diphosphate
- MiaB, tRNA A37 methylthiotransferase MiaB (COG0621; EC 2.8.4.3): NYQ84_RS01555 (WP_258540557.1, 471 aa), NYQ84_RS07690 (WP_258541747.1, 442 aa), NYQ84_RS10940 (WP_258542448.1, 437 aa)
  N(6)-dimethylallyladenosine(37) in tRNA + (sulfur carrier)-SH + AH2 + 2 S-adenosyl-L-methionine = 2-methylsulfanyl-N(6)-dimethylallyladenosine(37) in tRNA + (sulfur carrier)-H + 5'-deoxyadenosine + L-methionine + A + S-adenosyl-L-homocysteine + 2 H(+)
- MiaE, tRNA isopentenyl-2-thiomethyl-A37 hydroxylase MiaE (COG4445): NYQ84_RS06270 (WP_258541469.1, 193 aa), NYQ84_RS15800 (WP_258543384.1, 192 aa)
- TsaB, tRNA A37 threonylcarbamoyladenosine modification protein TsaB (COG1214): NYQ84_RS02565 (WP_258540749.1, 221 aa)
- TsaC, tRNA A37 threonylcarbamoyladenosine synthetase subunit TsaC/SUA5/YrdC (COG0009; EC 2.7.7.87): NYQ84_RS01280 (WP_258540499.1, 184 aa), NYQ84_RS06730 (WP_258541556.1, 205 aa), NYQ84_RS17255 (WP_258543663.1, 315 aa)
  L-threonine + hydrogencarbonate + ATP = L-threonylcarbamoyladenylate + diphosphate + H2O
- TsaD, tRNA A37 threonylcarbamoyltransferase TsaD (COG0533; EC 2.3.1.234): NYQ84_RS11580 (WP_258542574.1, 344 aa)
  L-threonylcarbamoyladenylate + adenosine(37) in tRNA = N(6)-L-threonylcarbamoyladenosine(37) in tRNA + AMP + H(+)
- TsaE, tRNA A37 threonylcarbamoyladenosine biosynthesis protein TsaE (COG0802): NYQ84_RS00670 (WP_258540380.1, 139 aa)
- TrmB, tRNA G46 N7-methylase TrmB (COG0220; EC 2.1.1.33): NYQ84_RS13970 (WP_258543030.1, 227 aa)
  guanosine(46) in tRNA + S-adenosyl-L-methionine = N(7)-methylguanosine(46) in tRNA + S-adenosyl-L-homocysteine
- TrmD, tRNA G37 N-methylase TrmD (COG0336; EC 2.1.1.228): NYQ84_RS11595 (WP_258542577.1, 225 aa)
  guanosine(37) in tRNA + S-adenosyl-L-methionine = N(1)-methylguanosine(37) in tRNA + S-adenosyl-L-homocysteine + H(+)
- MnmA, tRNA U34 2-thiouridine synthase MnmA/TrmU, contains the PP-loop ATPase domain (COG0482; EC 2.8.1.13): NYQ84_RS17735 (WP_258543757.1, 388 aa)
  S-sulfanyl-L-cysteinyl-[protein] + uridine(34) in tRNA + AH2 + ATP = 2-thiouridine(34) in tRNA + L-cysteinyl-[protein] + A + AMP + diphosphate + H(+)
- MnmC, tRNA U34 5-methylaminomethyl-2-thiouridine-forming methyltransferase MnmC (COG4121; EC 2.1.1.61): NYQ84_RS07330 (WP_258541674.1, 217 aa)
  5-aminomethyl-2-thiouridine(34) in tRNA + S-adenosyl-L-methionine = 5-methylaminomethyl-2-thiouridine(34) in tRNA + S-adenosyl-L-homocysteine + H(+)
- MnmE, tRNA U34 5-carboxymethylaminomethyl modifying GTPase MnmE/TrmE (COG0486): NYQ84_RS16070 (WP_258543437.1, 452 aa)
- MnmG, tRNA U34 5-carboxymethylaminomethyl modifying enzyme MnmG/GidA (COG0445): NYQ84_RS00090 (WP_258540266.1, 624 aa)
- PcnB, tRNA nucleotidyltransferase/poly(A) polymerase (COG0617; EC 2.7.7.72): NYQ84_RS01275 (WP_258543783.1, 459 aa)
  a tRNA precursor + 2 CTP + ATP = a tRNA with a 3' CCA end + 3 diphosphate
- QueA, S-adenosylmethionine:tRNA-ribosyltransferase-isomerase (queuine synthetase) (COG0809; EC 2.4.99.17): NYQ84_RS02020 (WP_258540644.1, 383 aa), NYQ84_RS14295 (WP_258543093.1, 349 aa)
  7-aminomethyl-7-carbaguanosine(34) in tRNA + S-adenosyl-L-methionine = epoxyqueuosine(34) in tRNA + adenine + L-methionine + 2 H(+)
- QueD, 6-pyruvoyl-tetrahydropterin synthase (COG0720; EC 4.1.2.50): NYQ84_RS02585 (WP_258540753.1, 144 aa), NYQ84_RS04590 (WP_258541141.1, 139 aa)
  7,8-dihydroneopterin 3'-triphosphate + H2O = 6-carboxy-5,6,7,8-tetrahydropterin + triphosphate + acetaldehyde + 2 H(+)
- QueE, 7-carboxy-7-deazaguanine synthase NrdG/QueE (COG0602; EC:4.3.99.3): NYQ84_RS03625 (WP_258540956.1, 208 aa)
  6-carboxy-5,6,7,8-tetrahydropterin + H(+) = 7-carboxy-7-carbaguanine + NH4(+)
- QueG, Epoxyqueuosine reductase QueG (queuosine biosynthesis) (COG1600; EC 1.17.99.6): NYQ84_RS00430 (WP_258540332.1, 315 aa)
  epoxyqueuosine(34) in tRNA + AH2 = queuosine(34) in tRNA + A + H2O
- SpoU, tRNA G18 (ribose-2'-O)-methylase SpoU (COG0566; EC 2.1.1.34): NYQ84_RS06445 (WP_258541503.1, 245 aa), NYQ84_RS10935 (WP_258542447.1, 189 aa), NYQ84_RS13620 (WP_258542960.1, 245 aa), NYQ84_RS16595 (WP_258543538.1, 178 aa), NYQ84_RS16790 (WP_258543572.1, 257 aa)
  guanosine(18) in tRNA + S-adenosyl-L-methionine = 2'-O-methylguanosine(18) in tRNA + S-adenosyl-L-homocysteine + H(+)
- TadA, tRNA(Arg) A34 adenosine deaminase TadA (COG0590; EC 3.5.4.33): NYQ84_RS15925 (WP_258543409.1, 147 aa)
  adenosine(34) in tRNA + H2O + H(+) = inosine(34) in tRNA + NH4(+)
- RluF, tRNA(Tyr)-35 pseudouridylate synthase RluF (COG1187): NYQ84_RS10865 (WP_258542433.1, 240 aa), NYQ84_RS15955 (WP_258543415.1, 271 aa)
- Tgt, Queuine/archaeosine tRNA-ribosyltransferase (COG0343; EC 2.4.2.29): NYQ84_RS12810 (WP_258542809.1, 376 aa)
  7-aminomethyl-7-carbaguanine + guanosine(34) in tRNA = 7-aminomethyl-7-carbaguanosine(34) in tRNA + guanine
- TilS, tRNA(Ile)-lysidine synthase TilS/MesJ or tRNA-C32 2-thiocytidine synthase TtcA (COG0037; EC 6.3.4.19;EC 2.8.1.-): NYQ84_RS01040 (WP_258540453.1, 433 aa), NYQ84_RS01680 (WP_258540579.1, 279 aa)
  cytidine(34) in tRNA(Ile2) + L-lysine + ATP = lysidine(34) in tRNA(Ile2) + AMP + diphosphate + H(+)
- TrmA, tRNA/tmRNA/rRNA uracil-C5-methylase, TrmA/RlmC/RlmD family (COG2265; EC 2.1.1.35;EC 2.1.1.189;EC 2.1.1.190): NYQ84_RS08470 (WP_258541897.1, 475 aa)
  uridine(54) in tRNA + S-adenosyl-L-methionine = 5-methyluridine(54) in tRNA + S-adenosyl-L-homocysteine + H(+); uridine(747) in 23S rRNA + S-adenosyl-L-methionine = 5-methyluridine(747) in 23S rRNA + S-adenosyl-L-homocysteine + H(+); uridine(1939) in 23S rRNA + S-adenosyl-L-methionine = 5-methyluridine(1939) in 23S rRNA + S-adenosyl-L-homocysteine + H(+)
- Dcm, tRNA-C38 C5-methylase DNMT2/TRDMT1 (COG0270; EC 2.1.1.204): NYQ84_RS08085 (WP_258541825.1, 737 aa), NYQ84_RS17205 (WP_258543653.1, 302 aa)
  cytidine(38) in tRNA + S-adenosyl-L-methionine = 5-methylcytidine(38) in tRNA + S-adenosyl-L-homocysteine + H(+)
- CmoB, tRNA-U34 carboxymethyltransferase CmoB (COG0500; EC 2.5.1.-): NYQ84_RS10365 (WP_258542313.1, 191 aa), NYQ84_RS10440 (WP_258542332.1, 220 aa)
- CmoM, tRNA-U34 5-carboxymethoxyuridine methylase CmoM (COG2227; EC:2.1.1.-): NYQ84_RS00085 (WP_258540265.1, 299 aa), NYQ84_RS00370 (WP_258540320.1, 272 aa), NYQ84_RS01110 (WP_258540467.1, 244 aa), NYQ84_RS05125 (WP_258541246.1, 406 aa), NYQ84_RS05730 (WP_258541366.1, 266 aa), NYQ84_RS07000 (WP_258541610.1, 204 aa)
- TapT, tRNA-U47 aminocarboxypropyltransferase TapT (COG1187; EC:2.5.1.25): NYQ84_RS10865 (WP_258542433.1, 240 aa), NYQ84_RS15955 (WP_258543415.1, 271 aa)
  a uridine in tRNA + S-adenosyl-L-methionine = a 3-[(3S)-3-amino-3-carboxypropyl]uridine in tRNA + S-methyl-5'-thioadenosine + H(+)
- TrmN6, tRNA1(Val) A37 N6-methylase TrmN6 (COG4123; EC 2.1.1.223): NYQ84_RS04670 (WP_258541157.1, 235 aa)
  adenosine(37) in tRNA1(Val) + S-adenosyl-L-methionine = N(6)-methyladenosine(37) in tRNA1(Val) + S-adenosyl-L-homocysteine + H(+)
- TrmR, tRNA 5-hydroxyU34 O-methylase TrmR/YrrM (COG4122; EC 2.1.1.-): NYQ84_RS14565 (WP_258543145.1, 259 aa), NYQ84_RS15155 (WP_258543257.1, 214 aa)
- Trm14, tRNA-G6 N2-methylase Trm14 (COG0116; EC 2.1.1.256): NYQ84_RS14375 (WP_258543109.1, 383 aa)
  guanosine(6) in tRNA + S-adenosyl-L-methionine = N(2)-methylguanosine(6) in tRNA + S-adenosyl-L-homocysteine + H(+)
- TruA, tRNA-U38,U39,U40 pseudouridine synthase TruA (COG0101; EC 5.4.99.12): NYQ84_RS11600 (WP_258542578.1, 242 aa)
  uridine(38/39/40) in tRNA = pseudouridine(38/39/40) in tRNA
- TruB, tRNA-U55 pseudouridine synthase TruB (COG0130; EC 5.4.99.25): NYQ84_RS13205 (WP_258542885.1, 238 aa)
  uridine(55) in tRNA = pseudouridine(55) in tRNA
Not found in this genome: TcdA (COG1179), Bud32 (COG3642), Pcc1 (COG2892), Trm11 (COG1041), QueC (COG0603), QueFC (COG0780), CCA1 (COG1746), Cgi121 (COG1617), Gcd14 (COG2519), Pus10 (COG1258), SEN2 (COG1676), SelU (COG2603), Tan1 (COG1818), Thg1 (COG4021), TiaS (COG1571), TmcA (COG1444), TmcAL (COG1323), Trl1 (COG5324), Trm4 (COG0144), Trm5 (COG2520), Trm7 (COG0293), TrmFO (COG1206), TrmJ (COG0565), TrmK (COG2384), TrmL (COG0219), TrmO (COG1720), TrmY (COG1901), Trm1 (COG1867), Trm10 (COG2419), TruD (COG0585), Tyw1 (COG0731), Tyw3 (COG1590),  (COG2117)

Pathway or system: tRNA modification.
